# Nitrogen metabolism - Actinia tenebrosa (Australian red waratah sea anemone)
KEGG pathway aten00910
Organism: Actinia tenebrosa (Australian red waratah sea anemone) (Eukaryotes > Animals > other Eumetazoa > Cnidarians)
Genes are placed on KEGG's reference pathway by orthology. The organism may not use every step.
Class: Metabolism > Energy metabolism

## Reactions
- Ammonia => Carbamoyl phosphate. 2 ATP + Ammonia + CO2 + H2O <=> 2 ADP + Orthophosphate + Carbamoyl phosphate (R00149, EC 6.3.4.16). Catalysed by carbamoyl-phosphate synthase (ammonia): 116288266.
- Ammonia => L-Glutamine. ATP + L-Glutamate + Ammonia <=> ADP + Orthophosphate + L-Glutamine (R00253, EC 6.3.1.2). Catalysed by glutamine synthetase: 116301296.
- L-Glutamate <=> Ammonia. L-Glutamate + NAD+ + H2O <=> 2-Oxoglutarate + Ammonia + NADH + H+ (R00243, EC 1.4.1.3). Catalysed by glutamate dehydrogenase (NAD(P)+): 116298534.
- L-Glutamate <=> Ammonia. L-Glutamate + NADP+ + H2O <=> 2-Oxoglutarate + Ammonia + NADPH + H+ (R00248, EC 1.4.1.3, 1.4.1.4). Catalysed by glutamate dehydrogenase (NAD(P)+): 116298534; glutamate dehydrogenase (NADP+): 116301251, 116302216.
- CO2 => HCO3-. HCO3- + H+ <=> CO2 + H2O (R10092, EC 4.2.1.1). Catalysed by carbonic anhydrase: 116299355, 116291885, 116293598; carbonic anhydrase: 116289972; carbonic anhydrase 2: 116297796, 116306267, 116306269, 116293596.
